CDP-diacylglycerol biosynthesis in Flexivirga aerilata

Class: Phospholipid metabolism. Proteins placed by automatic annotation (unreviewed entries).

Sub-pathway: CDP-diacylglycerol from sn-glycerol 3-phosphate
Step 3 of 3: phosphatidate cytidylyltransferase (EC 2.7.7.41). Genes: HJ588_10810 (A0A849AKC2)
  a 1,2-diacyl-sn-glycero-3-phosphate + CTP + H(+) = a CDP-1,2-diacyl-sn-glycerol + diphosphate [RHEA:16229]
